Biotin biosynthesis in Paenibacillus agilis

Class: Cofactor biosynthesis. Proteins placed by automatic annotation (unreviewed entries).

Sub-pathway: biotin from 7,8-diaminononanoate
Step 1 of 2: dethiobiotin synthase (EC 6.3.3.3). Genes: bioD (FPZ44_21005, A0A559ILK1)
  (7R,8S)-7,8-diammoniononanoate + CO2 + ATP = (4R,5S)-dethiobiotin + ADP + phosphate + 3 H(+) [RHEA:15805]
  (7R,8S)-8-amino-7-(carboxyamino)nonanoate + ATP = (4R,5S)-dethiobiotin + ADP + phosphate + H(+) [RHEA:63684]
Step 2 of 2: biotin synthase (EC 2.8.1.6). Genes: bioB (FPZ44_21010, A0A559IL31)
  (4R,5S)-dethiobiotin + (sulfur carrier)-SH + 2 reduced [2Fe-2S]-[ferredoxin] + 2 S-adenosyl-L-methionine = (sulfur carrier)-H + biotin + 2 5'-deoxyadenosine + 2 L-methionine + 2 oxidized [2Fe-2S]-[ferredoxin] [RHEA:22060]
